Organism: Homo sapiens
Evidence: text mining, prediction, high-throughput screens or automatic expansion of pathway diagrams; not curated as such by hand

Text-mined or predicted regulation:
1. E2F4 (Transcription factor E2F4) regulates transcription of [this gene product] [HTRIdb, PAZAR, DoRothEA confidence D; PMID 17531812]
2. Transcription factors without a cited paper, each regulates transcription of [this gene product]: ARID2, CXXC4, FOXK1, HMGN3, KLF9, MAF, MYB, NFYB, RARA, SMAD5, ZBTB11 [ReMap, DoRothEA confidence D]; CEBPA, EGR1, ETS1, FOS, FOXA1, GATA3, SPI1, STAT1, TFAP2C [PAZAR, DoRothEA confidence D]; JUND [ENCODE-proximal]; TCF3 [ARACNe-GTEx, ReMap, DoRothEA confidence C]

Target: RNF44
Identifier: Q7L0R7
Protein name: RING finger protein 44